MapMan bin: Protein biosynthesis > ribosome biogenesis > small ribosomal subunit (SSU) > SSU processome > pre-40S ribosomal subunit nuclear assembly > MPP10 module > assembly factor (Mpp10)
Species: Cucumis sativus L.
Database: MapMan bin assignment (PLAZA 5.0)
Identifier: 17.1.3.2.1.1.3
Parent bin: Protein biosynthesis > ribosome biogenesis > small ribosomal subunit (SSU) > SSU processome > pre-40S ribosomal subunit nuclear assembly > MPP10 module

Genes assigned to this bin (1):
- CsaV3_1G000640
